# Arginine biosynthesis - Geobacillus thermodenitrificans
KEGG pathway gtn00220
Organism: Geobacillus thermodenitrificans (Prokaryotes > Bacteria > Bacilli > Geobacillus)
Derived from the reference map by orthology, which does not show that the pathway is active here.
Class: Metabolism > Amino acid metabolism

## Ornithine biosynthesis, glutamate => ornithine (module M00028, complete in this genome)
1. L-Glutamate => N-Acetyl-L-glutamate. Acetyl-CoA + L-Glutamate <=> CoA + N-Acetyl-L-glutamate (R00259, EC 2.3.1.1). Catalysed by amino-acid N-acetyltransferase: GTNG_3245; glutamate N-acetyltransferase / amino-acid N-acetyltransferase: GTNG_0671.
2. N-Acetyl-L-glutamate => N-Acetyl-L-glutamate 5-phosphate. ATP + N-Acetyl-L-glutamate <=> ADP + N-Acetyl-L-glutamate 5-phosphate (R02649, EC 2.7.2.8). Catalysed by acetylglutamate kinase: GTNG_0672.
3. N-Acetyl-L-glutamate 5-phosphate => N-Acetyl-L-glutamate 5-semialdehyde. N-Acetyl-L-glutamate 5-semialdehyde + Orthophosphate + NADP+ <=> N-Acetyl-L-glutamate 5-phosphate + NADPH + H+ (R03443, EC 1.2.1.38). Catalysed by N-acetyl-gamma-glutamyl-phosphate reductase: GTNG_0670.
4. N-Acetyl-L-glutamate 5-semialdehyde => N-Acetylornithine. N-Acetylornithine + 2-Oxoglutarate <=> N-Acetyl-L-glutamate 5-semialdehyde + L-Glutamate (R02283, EC 2.6.1.11). Catalysed by acetylornithine/N-succinyldiaminopimelate aminotransferase: GTNG_0673.
5. N-Acetylornithine <=> L-Ornithine. N-Acetylornithine + L-Glutamate <=> L-Ornithine + N-Acetyl-L-glutamate (R02282, EC 2.3.1.35). Catalysed by glutamate N-acetyltransferase / amino-acid N-acetyltransferase: GTNG_0671.

## Arginine biosynthesis, ornithine => arginine (module M00844, complete in this genome)
1. Carbamoyl phosphate + L-Ornithine => L-Citrulline. Carbamoyl phosphate + L-Ornithine <=> Orthophosphate + L-Citrulline (R01398, EC 2.1.3.3). Catalysed by ornithine carbamoyltransferase: GTNG_0676.
2. L-Citrulline + L-Aspartate => N-(L-Arginino)succinate. ATP + L-Citrulline + L-Aspartate <=> AMP + Diphosphate + N-(L-Arginino)succinate (R01954, EC 6.3.4.5). Catalysed by argininosuccinate synthase: GTNG_2682.
3. N-(L-Arginino)succinate => L-Arginine + Fumarate. N-(L-Arginino)succinate <=> Fumarate + L-Arginine (R01086, EC 4.3.2.1). Catalysed by argininosuccinate lyase: GTNG_2681.

## Ornithine-ammonia cycle (module M00978, partly present)
1. Ammonia => L-Glutamine. ATP + L-Glutamate + Ammonia <=> ADP + Orthophosphate + L-Glutamine (R00253, EC 6.3.1.2). Catalysed by glutamine synthetase: GTNG_1182, GTNG_1483.
2. L-Glutamine => Carbamoyl phosphate. 2 ATP + L-Glutamine + HCO3- + H2O <=> 2 ADP + Orthophosphate + L-Glutamate + Carbamoyl phosphate (R00575, EC 6.3.5.5). Catalysed by carbamoyl-phosphate synthase large subunit: pyrAB (GTNG_1009), carB (GTNG_0675); carbamoyl-phosphate synthase small subunit: pyrAA (GTNG_1008), carA (GTNG_0674).
3. Carbamoyl phosphate => L-Citrulline. Reaction R01398 (GTNG_0676), as in step 1 of module M00844.
4. L-Citrulline => N-(L-Arginino)succinate. Reaction R01954 (GTNG_2682), as in step 2 of module M00844.
5. N-(L-Arginino)succinate => L-Arginine. Reaction R01086 (GTNG_2681), as in step 3 of module M00844.
6. L-Arginine => CO2 + Ammonia. Reaction R13308. No gene is listed for this step.

## Further reactions
- L-Arginine => L-Ornithine + Urea. L-Arginine + H2O <=> L-Ornithine + Urea (R00551, EC 3.5.3.1). Catalysed by arginase: GTNG_0145.
- L-Glutamate <=> Ammonia. L-Glutamate + NAD+ + H2O <=> 2-Oxoglutarate + Ammonia + NADH + H+ (R00243, EC 1.4.1.2). Catalysed by glutamate dehydrogenase: GTNG_2171.
- L-Glutamate <=> Ammonia. L-Glutamate + NADP+ + H2O <=> 2-Oxoglutarate + Ammonia + NADPH + H+ (R00248, EC 1.4.1.4). Catalysed by glutamate dehydrogenase (NADP+): GTNG_3148.
- L-Glutamine => Ammonia. L-Glutamine + H2O <=> L-Glutamate + Ammonia (R00256, EC 3.5.1.2, 6.3.5.5). Catalysed by glutaminase: GTNG_2024; carbamoyl-phosphate synthase large subunit: pyrAB, carB; carbamoyl-phosphate synthase small subunit: pyrAA, carA; phosphoribosylformylglycinamidine synthase subunit PurQ / glutaminase: purL (GTNG_0242).
- 2-Oxoglutarate => L-Glutamate. L-Aspartate + 2-Oxoglutarate <=> Oxaloacetate + L-Glutamate (R00355, EC 2.6.1.1). Catalysed by aspartate aminotransferase: GTNG_2107.

## Modules complete in this genome
- Ornithine biosynthesis, glutamate => ornithine (M00028)
- Arginine biosynthesis, ornithine => arginine (M00844)
